Aromatic Acid Breakdown in Actinomycetospora chiangmaiensis DSM 45062
Subsystem of EMBL GEMs Actinomycetospora chiangmaiensis DSM 45062, a genome-scale metabolic model of Actinomycetospora chiangmaiensis DSM 45062. It holds 3 reactions and 3 genes.
The model file names no subsystems; reactions are grouped by the subsystem or pathway that their identifiers have in BiGG, VMH, KEGG or MetaCyc, so a group may be only a fragment of its pathway.

- H+ [periplasm] + 3 Hydroxyphenylacetic acid [periplasm] => H+ [cytosol] + 3 Hydroxyphenylacetic acid [cytosol]. HPA permease, encoded by WP_018333437.1 or WP_051085919.1.
- H+ + NADH + O2 + 3 Hydroxyphenylacetic acid => H2O + NAD+ + 3-4-Dihydroxyphenylacetate in the cytosol. HPA monooxygenase (EC 1.14.14.9), no gene assigned.
- Phenylacetic acid [extracellular space] <=> Phenylacetic acid [periplasm]. Phenylacetic acid transport via outer membrane porin, encoded by WP_018334049.1.